A KEGG organism pathway
Organism: Oryx dammah (scimitar-horned oryx) (Eukaryotes > Animals > Mammals > Artiodactyla)
Derived from the reference map by orthology, which does not show that the pathway is active here.

Reaction sequence 1 (genes listed for only part of it):
Step 1: Heparan sulfate <=> (GlcA)2 (GlcN)1 (GlcNAc)1 (LIdoA)1 (S)4. Heparan sulfate + H2O <=> Heparan sulfate + G13034 (R07811, EC 3.2.1.166, 3.2.1.-). Catalysed by heparanase: HPSE (120861521); heparanase 2: HPSE2 (120873515).
Step 2: (GlcA)2 (GlcN)1 (GlcNAc)1 (LIdoA)1 (S)4 => (GlcA)2 (GlcN)1 (GlcNAc)1 (LIdoA)1 (S)3. G13034 + H2O <=> G13035 + Sulfate (R07812, EC 3.1.6.13). Catalysed by iduronate 2-sulfatase: IDS (120881766).
Step 3: (GlcA)2 (GlcN)1 (GlcNAc)1 (LIdoA)1 (S)3 => (GlcA)2 (GlcN)1 (GlcNAc)1 (S)3. G13035 + H2O <=> G13036 + L-Iduronic acid (R07813, EC 3.2.1.76). Catalysed by L-iduronidase: IDUA (120861850).
Step 4: (GlcA)2 (GlcN)1 (GlcNAc)1 (S)3 => (GlcA)2 (GlcN)1 (GlcNAc)1 (S)2. G13036 + H2O <=> G13037 + Sulfate (R07814, EC 3.10.1.1). Catalysed by N-sulfoglucosamine sulfohydrolase: SGSH (120866841).
Step 5: (GlcA)2 (GlcN)1 (GlcNAc)1 (S)2 => (GlcA)2 (GlcNAc)2 (S)2. Acetyl-CoA + G13037 <=> CoA + G13038 (R07815, EC 2.3.1.78). Catalysed by heparan-alpha-glucosaminide N-acetyltransferase: HGSNAT (120865863).
Step 6: (GlcA)2 (GlcNAc)2 (S)2 => (GlcA)2 (GlcNAc)1 (S)2. G13038 + H2O <=> G13039 + N-Acetyl-D-glucosamine (R07816, EC 3.2.1.50). Catalysed by alpha-N-acetylglucosaminidase: NAGLU (120867079).
Step 7: (GlcA)2 (GlcNAc)1 (S)2 => (GlcA)2 (GlcNAc)1 (S)1. Reaction R07817. No gene is listed for this step.
Step 8: (GlcA)2 (GlcNAc)1 (S)1 => (GlcA)1 (GlcNAc)1 (S)1. G13040 + H2O <=> G09660 + D-Glucuronate (R07818, EC 3.2.1.31). Catalysed by beta-glucuronidase: GUSB (120877954), 120882707.
Step 9: (GlcA)1 (GlcNAc)1 (S)1 => (GlcA)1 (GlcNAc)1. G09660 + H2O <=> G02632 + Sulfate (R07819, EC 3.1.6.14). Catalysed by N-acetylglucosamine-6-sulfatase: GNS (120857690).

Reaction sequence 2 (genes listed for only part of it):
Step 1: Keratan sulfate => (Gal)2 (GlcNAc)2 (S)3. Reaction R07805. No gene is listed for this step.
Step 2: (Gal)2 (GlcNAc)2 (S)3 => (Gal)2 (GlcNAc)2 (S)2. G01945 + H2O <=> G01977 + Sulfate (R07806, EC 3.1.6.4). Catalysed by N-acetylgalactosamine-6-sulfatase: GALNS (120872955).
Step 3: (Gal)2 (GlcNAc)2 (S)2 => (Gal)1 (GlcNAc)2 (S)2. G01977 + H2O <=> G13073 + D-Galactose (R07807, EC 3.2.1.23). Catalysed by beta-galactosidase: 120867861.
Step 4: (Gal)1 (GlcNAc)2 (S)2 => (Gal)1 (GlcNAc)2 (S)1. G13073 + H2O <=> G13074 + Sulfate (R07808, EC 3.1.6.14). Catalysed by N-acetylglucosamine-6-sulfatase: GNS.
Step 5: (Gal)1 (GlcNAc)2 (S)1 => (Gal)1 (GlcNAc)1 (S)1. G13074 + H2O <=> G01391 + N-Acetyl-D-glucosamine (R07809, EC 3.2.1.52). Catalysed by hexosaminidase: HEXA (120853507), 120860852, HEXB (120879649).
* Alternative to steps 4-5: (Gal)1 (GlcNAc)2 (S)2 => (Gal)1 (GlcNAc)1 (S)1. G13073 + H2O <=> G01391 + N-Acetyl-D-glucosamine 6-sulfate (R07810, EC 3.2.1.52). Catalysed by hexosaminidase: HEXA, 120860852, HEXB.

Reaction sequence 3 (genes listed for only part of it):
Step 1: Dermatan sulfate => (GalNAc)2 (GlcA)1 (LIdoA)1 (S)3. Reaction R07820. No gene is listed for this step.
Step 2: (GalNAc)2 (GlcA)1 (LIdoA)1 (S)3 => (GalNAc)2 (GlcA)1 (LIdoA)1 (S)2. G13041 + H2O <=> G13042 + Sulfate (R07821, EC 3.1.6.13). Catalysed by iduronate 2-sulfatase: IDS.
Step 3: (GalNAc)2 (GlcA)1 (LIdoA)1 (S)2 => (GalNAc)2 (GlcA)1 (S)2. G13042 + H2O <=> G12336 + L-Iduronic acid (R07822, EC 3.2.1.76). Catalysed by L-iduronidase: IDUA.
Step 4: (GalNAc)2 (GlcA)1 (S)2 => (GalNAc)2 (GlcA)1 (S)1. G12336 + H2O <=> G13043 + Sulfate (R07823, EC 3.1.6.12). Catalysed by arylsulfatase B: ARSB (120852580).
Step 5: (GalNAc)2 (GlcA)1 (S)1 => DWA-2. G13043 + H2O <=> DWA-2 + N-Acetylgalactosamine (R07824, EC 3.2.1.35). Catalysed by hyaluronoglucosaminidase: HYAL2 (120868296), HYAL1 (120868299), HYAL3 (120868300), 120877304, HYAL4 (120877537), 120877539.

Further reactions:
* (GalNAc)2 (GlcA)1 (S)2 => DWA-2. G12336 + H2O <=> DWA-2 + N-Acetylgalactosamine 4-sulfate (R07825, EC 3.2.1.35). Catalysed by hyaluronoglucosaminidase: HYAL2, HYAL1, HYAL3, 120877304, HYAL4, 120877539.
* Hyaluronic acid => (GlcA)2 (GlcNAc)2. Hyaluronic acid + H2O <=> Hyaluronic acid + G00526 (R10905, EC 3.2.1.35). Catalysed by hyaluronoglucosaminidase: HYAL2, HYAL1, HYAL3, 120877304, HYAL4, 120877539.
* (GlcA)2 (GlcNAc)2 => (GlcA)1 (GlcNAc)2. G00526 + H2O <=> G00711 + D-Glucuronate (R10830, EC 3.2.1.31). Catalysed by beta-glucuronidase: GUSB, 120882707.

The pathway described above: Glycosaminoglycan degradation - Oryx dammah (scimitar-horned oryx)
KEGG pathway oda00531
Class: Metabolism > Glycan biosynthesis and metabolism

Modules complete in this genome:
* Dermatan sulfate degradation (M00076)
* Chondroitin sulfate degradation (M00077)
* Heparan sulfate degradation (M00078)
* Keratan sulfate degradation (M00079)
